Pathway: Protein processing in endoplasmic reticulum - Nicotiana tomentosiformis
KEGG pathway nto04141
Organism: Nicotiana tomentosiformis (Eukaryotes > Plants > Eudicots > Nightshade family)
Derived from the reference map by orthology, which does not show that the pathway is active here.
Class: Genetic Information Processing > Folding, sorting and degradation

The endoplasmic reticulum (ER) is a subcellular organelle where proteins are folded with the help of lumenal chaperones. Newly synthesized peptides enter the ER via the sec61 pore and are glycosylated. Correctly folded proteins are packaged into transport vesicles that shuttle them to the Golgi complex. Misfolded proteins are retained within the ER lumen in complex with molecular chaperones. Proteins that are terminally misfolded bind to BiP and are directed toward degradation through the proteasome in a process called ER-associated degradation (ERAD). Accumulation of misfolded proteins in the ER causes ER stress and activates a signaling pathway called the unfolded protein response (UPR). In certain severe situations, however, the protective mechanisms activated by the UPR are not sufficient to restore normal ER function and cells die by apoptosis.

Interactions and regulation (reference wiring, genes placed by orthology):
* 104108172 [SEC13] group (104108172 [SEC13], 104114572 [SEC13], 104118582 [SEC13], 104098387 [SEC13], 104097521 [SEC31]) binds 104119372 [SEC23] group (104119372 [SEC23], 104084552 [SEC23], 104113942 [SEC23], 104119579 [SEC24], 104118173 [SEC24], 104116861 [SEC24], 104098359 [SEC24]) and 104108798 [SAR1] group (104108798 [SAR1], 104102910 [SAR1], 104090357 [SAR1], 104093901 [SAR1], 104098843 [SAR1]).
* 104094000 [PREB]/104100072 [PREB] activates 104108798 [SAR1] group.
* 104096643 [ERO1L] activates 104093139 [PDIA1] group (104093139 [PDIA1], 104110536 [PDIA1], 104112113 [PDIA1], 104087197 [PDIA1], 104111868 [PDIA1], 104089558 [PDIA1], 104089029 [PDIA1], 104090939 [PDIA1], 104106714 [PDIA1], 104119983 [PDIA1], 104100664 [PDIA6], 104090353 [PDIA6]).
* 104119606 [BCAP31] group (104119606 [BCAP31], 104104077 [BCAP31], 104104089 [BCAP31], 104084802 [BCAP31]) binds the complex of 104087874 [SSR1] group (104087874 [SSR1], 104104322 [SSR1], 104095258 [SSR2], 104090010 [SSR2]) + 104116997 [SEC61A] group (104116997 [SEC61A], 104115337 [SEC61A], 104096288 [SEC61A], 104094208 [SEC61B], 104102680 [SEC61B], 104105094 [SEC61B], 104112626 [SEC61G], 104111062 [SEC61G], 104111125 [SEC61G]).
* 104117782 [UBXN1_4] group (104117782 [UBXN1_4], 104113991 [UBXN6], 104112544 [NSFL1C], 104114459 [NSFL1C], 104106762 [NSFL1C]) binds 104118112 [VCP] group (104118112 [VCP], 104118603 [VCP], 104090017 [VCP], 104116359 [VCP], 104092887 [VCP]).
* 104110880 [NPLOC4] binds 104118112 [VCP] group and 104109980 [UFD1]/104115522 [UFD1].

Genes:
* 104116997: protein transport protein Sec61 subunit alpha-like [K10956]
* 104115337: protein transport protein Sec61 subunit alpha [K10956]
* 104096288: preprotein translocase subunit SECY, chloroplastic [K10956]
* 104094208: protein transport protein Sec61 subunit beta-like [K09481]
* 104102680: protein transport protein Sec61 subunit beta-like [K09481]
* 104105094: protein transport protein Sec61 subunit beta [K09481]
* 104112626: protein transport protein Sec61 subunit gamma-1 [K07342]
* 104111062: protein transport protein Sec61 subunit gamma-1-like [K07342]
* 104111125: protein transport protein Sec61 subunit gamma-1 [K07342]
* 104109571: uncharacterized protein LOC104109571 [K12275]
* 108948372: uncharacterized protein LOC108948372 [K12275]
* 104115478: uncharacterized protein LOC104115478 isoform X1 [K12275]
* 104098981: dnaJ protein ERDJ2A-like [K09540]
* 104093776: dnaJ protein ERDJ2A-like [K09540]
* 104093787: dnaJ protein ERDJ2A-like [K09540]
* 104092083: dolichyl-diphosphooligosaccharide--protein glycosyltransferase subunit 1A [K12666]
* 104097257: dolichyl-diphosphooligosaccharide--protein glycosyltransferase subunit 1B [K12666]
* 104093166: dolichyl-diphosphooligosaccharide--protein glycosyltransferase subunit 2-like [K12667]
* 104094036: dolichyl-diphosphooligosaccharide--protein glycosyltransferase subunit 2-like isoform X1 [K12667]
* 104116759: dolichyl-diphosphooligosaccharide--protein glycosyltransferase subunit DAD1 [K12668]
* 104103635: dolichyl-diphosphooligosaccharide--protein glycosyltransferase subunit DAD1-like [K12668]
* 104103721: dolichyl-diphosphooligosaccharide--protein glycosyltransferase 48 kDa subunit-like [K12670]
* 104114082: dolichyl-diphosphooligosaccharide--protein glycosyltransferase 48 kDa subunit [K12670]
* 104117553: dolichyl-diphosphooligosaccharide--protein glycosyltransferase subunit STT3A [K07151; EC 2.4.99.18]
* 104120438: dolichyl-diphosphooligosaccharide--protein glycosyltransferase subunit STT3B [K07151; EC 2.4.99.18]
* 104087245: probable dolichyl-diphosphooligosaccharide--protein glycosyltransferase subunit 3B [K19478]
* 104109998: probable dolichyl-diphosphooligosaccharide--protein glycosyltransferase subunit 3B [K19478]
* 104101549: probable dolichyl-diphosphooligosaccharide--protein glycosyltransferase subunit 3B [K19478]
* 104100068: probable dolichyl-diphosphooligosaccharide--protein glycosyltransferase subunit 3B [K19478]
* 104115763: oligosaccharyltransferase complex subunit OSTC-like [K26501]
* 104087914: transmembrane protein 258-like [K26502]
* 104092976: transmembrane protein 258-like [K26502]
* 104089603: transmembrane protein 258 homolog isoform X1 [K26502]
* 104118252: mannosyl-oligosaccharide glucosidase GCS1-like isoform X1 [K01228; EC 3.2.1.106]
* 104084717: mannosyl-oligosaccharide glucosidase GCS1-like [K01228; EC 3.2.1.106]
* 104097369: heat shock 70 kDa protein 17 [K09486]
* 104089546: luminal-binding protein 5 [K09490; EC 5.6.1.10]
* 104090431: luminal-binding protein [K09490; EC 5.6.1.10]
* 104086084: luminal-binding protein 4 [K09490; EC 5.6.1.10]
* 104113775: mediator of RNA polymerase II transcription subunit 37a-like [K09490; EC 5.6.1.10]
* 104111792: luminal-binding protein 4-like [K09490; EC 5.6.1.10]
* 104099420: dnaJ protein ERDJ3B-like [K09517]
* 104100584: dnaJ protein ERDJ3B-like [K09517]
* 104120741: dnaJ protein P58IPK homolog [K09523]
* 104118136: heat shock protein 90-5, chloroplastic-like [K09487]
* 104092382: endoplasmin homolog [K09487]
* 104099752: heat shock protein 90-6, mitochondrial [K09487]
* 104117779: heat shock protein 90-5, chloroplastic-like [K09487]
* 104101244: endoplasmin homolog [K09487]
* 104103481: probable glucan 1,3-alpha-glucosidase [K05546; EC 3.2.1.207]
* 104085225: glucosidase 2 subunit beta-like isoform X1 [K08288]
* 104098132: glucosidase 2 subunit beta-like [K08288]
* 104118281: calnexin homolog 1-like [K08054]
* 104118284: calnexin homolog 1-like [K08054]
* 104120134: calreticulin isoform X1 [K08057]
* 104098551: calreticulin-3-like isoform X1 [K08057]
* 104094618: calreticulin-3-like [K08057]
* 104095104: mannosyl-oligosaccharide 1,2-alpha-mannosidase MNS1-like [K01230; EC 3.2.1.113]
* 104084840: mannosyl-oligosaccharide 1,2-alpha-mannosidase MNS1-like isoform X1 [K01230; EC 3.2.1.113]
* 104097810: mannosyl-oligosaccharide 1,2-alpha-mannosidase MNS3 [K23741; EC 3.2.1.209]
* 104094000: SEC12-like protein 1 [K14003]
* 104100072: SEC12-like protein 2 [K14003]
* 104108798: GTP-binding protein SAR1A [K07953; EC 3.6.5.-]
* 104102910: GTP-binding protein SAR2 [K07953; EC 3.6.5.-]
* 104090357: GTP-binding protein SAR1A-like [K07953; EC 3.6.5.-]
* 104093901: GTP-binding protein SAR1B [K07953; EC 3.6.5.-]
* 104098843: GTP-binding protein SAR1A [K07953; EC 3.6.5.-]
* 104108172: protein transport protein SEC13 homolog B [K14004]
* 104114572: protein transport protein SEC13 homolog B-like [K14004]
* 104118582: protein transport protein SEC13 homolog B-like [K14004]
* 104098387: protein transport protein SEC13 homolog B-like [K14004]
* 104097521: protein transport protein SEC31 homolog B [K14005]
* 104119372: protein transport protein SEC23 [K14006]
* 104084552: protein transport protein SEC23 [K14006]
* 104113942: protein transport protein SEC23-like [K14006]
* 104119579: protein transport protein Sec24-like At3g07100 isoform X1 [K14007]
* 104118173: protein transport protein Sec24-like CEF [K14007]
* 104116861: protein transport protein Sec24-like At4g32640 [K14007]
* 104098359: protein transport protein Sec24-like At3g07100 [K14007]
* 104111299: UDP-glucose:glycoprotein glucosyltransferase isoform X1 [K11718; EC 2.4.1.-]
* 104085873: alpha-mannosidase I MNS5-like [K10084]
* 104094314: alpha-mannosidase I MNS4-like [K10085]
* 104103030: alpha-mannosidase I MNS4-like [K10085]
* 104093139: protein disulfide-isomerase 5-2-like [K09580; EC 5.3.4.1]
* 104110536: protein disulfide-isomerase-like [K09580; EC 5.3.4.1]
* 104112113: protein disulfide isomerase-like 1-4 [K09580; EC 5.3.4.1]
* 104087197: protein disulfide isomerase-like 5-2 [K09580; EC 5.3.4.1]
* 104111868: protein disulfide-isomerase-like [K09580; EC 5.3.4.1]
* 104089558: protein disulfide isomerase-like 1-6 isoform X1 [K09580; EC 5.3.4.1]
* 104089029: protein disulfide isomerase-like 1-4 isoform X2 [K09580; EC 5.3.4.1]
* 104090939: protein disulfide-isomerase-like [K09580; EC 5.3.4.1]
* 104106714: protein disulfide isomerase-like 1-4 [K09580; EC 5.3.4.1]
* 104119983: protein disulfide-isomerase-like isoform X1 [K09580; EC 5.3.4.1]
* 104100664: protein disulfide isomerase-like 2-3 [K09584; EC 5.3.4.1]
* 104090353: probable protein disulfide-isomerase A6 [K09584; EC 5.3.4.1]
* 104096643: endoplasmic reticulum oxidoreductin-1-like [K10950; EC 1.8.4.-]
* 104113026: protein OS-9 homolog isoform X1 [K10088]
* 104087874: translocon-associated protein subunit alpha-like [K13249]
* 104104322: translocon-associated protein subunit alpha [K13249]
* 104095258: uncharacterized protein LOC104095258 [K13250]
* 104090010: translocon-associated protein subunit beta-like isoform X1 [K13250]
* 104119606: uncharacterized protein LOC104119606 [K14009]
* 104104077: uncharacterized protein LOC104104077 [K14009]
* 104104089: uncharacterized protein LOC104104089 [K14009]
* 104084802: B-cell receptor-associated protein 31 [K14009]
* 104097719: derlin-2.2 [K13989]
* 104106504: derlin-1-like [K13989]
* 104099851: derlin-1-like [K13989]
* 104117782: UBX domain-containing protein 1-like [K24348]
* 104113991: plant UBX domain-containing protein 2 [K14011]
* 104112544: plant UBX domain-containing protein 4-like [K14012]
* 104114459: plant UBX domain-containing protein 4-like [K14012]
* 104106762: plant UBX domain-containing protein 4 [K14012]
* 104118112: cell division cycle protein 48 homolog [K13525]
* 104118603: cell division cycle protein 48 homolog [K13525]
* 104090017: cell division cycle protein 48 homolog [K13525]
* 104116359: cell division cycle protein 48 homolog [K13525]
* 104092887: cell division cycle protein 48 homolog [K13525]
* 104110880: NPL4-like protein 1 [K14015]
* 104109980: ubiquitin fusion degradation protein 1 homolog isoform X1 [K14016]
* 104115522: ubiquitin fusion degradation protein 1 homolog isoform X2 [K14016]
* 104095897: heat shock cognate 70 kDa protein 2-like [K03283]
* 104112176: heat shock cognate 70 kDa protein 2-like [K03283]
* 104099040: heat shock cognate 70 kDa protein [K03283]
* 104089550: heat shock cognate 70 kDa protein 1-like [K03283]
* 104120207: heat shock cognate 70 kDa protein 2-like isoform X1 [K03283]
* 104093630: heat shock cognate 70 kDa protein 2 [K03283]
* 104094426: stromal 70 kDa heat shock-related protein, chloroplastic isoform X1 [K03283]
* 104086326: stromal 70 kDa heat shock-related protein, chloroplastic-like [K03283]
* 104114093: heat shock cognate 70 kDa protein 2-like [K03283]
* 104100529: heat shock cognate 70 kDa protein 2-like [K03283]
* 104114150: heat shock 70 kDa protein-like [K03283]
* 104103207: stromal 70 kDa heat shock-related protein, chloroplastic-like [K03283]
* 104108382: heat shock 70 kDa protein [K03283]
* 104092314: dnaJ protein homolog [K09503]
* 104114634: dnaJ protein homolog [K09503]
* 104114083: dnaJ protein homolog 2-like isoform X1 [K09503]
* 104089348: dnaJ protein homolog [K09503]
* 104096272: dnaJ protein homolog [K09503]
* 104087379: chaperone protein dnaJ 49 [K09518]
* 104114120: chaperone protein dnaJ 49 [K09518]
* 104102707: chaperone protein dnaJ 49-like [K09518]
* 104115454: chaperone protein dnaJ 49-like [K09518]
* 104088440: heat shock cognate protein 80 [K04079]
* 104119177: heat shock protein 83-like [K04079]
* 104101827: heat shock cognate protein 80-like [K04079]
* 104101846: heat shock protein 82 [K04079]
* 104090619: heat shock cognate protein 80-like [K04079]
* 104091507: uncharacterized protein LOC104091507 isoform X1 [K09562]
* 104105745: hsp70 nucleotide exchange factor FES1 [K09562]
* 104101778: 14.7 kDa heat shock protein-like [K13993]
* 104115007: 17.6 kDa class I heat shock protein-like [K13993]
* 104121193: 15.4 kDa class V heat shock protein [K13993]
* 104087034: 17.6 kDa class I heat shock protein [K13993]
* 104090215: 17.3 kDa class II heat shock protein-like [K13993]
* 104090222: 18.1 kDa class I heat shock protein-like [K13993]
* 104106449: 16.9 kDa class I heat shock protein 1-like [K13993]
* 104090713: 18.1 kDa class I heat shock protein-like [K13993]
* 104090722: 22.0 kDa heat shock protein-like [K13993]
* 104094822: 16.9 kDa class I heat shock protein 1-like [K13993]
* 104090823: 17.6 kDa class I heat shock protein-like [K13993]
* 104115980: 17.8 kDa class I heat shock protein-like [K13993]
* 104117235: 17.3 kDa class II heat shock protein-like [K13993]
* 104117236: 17.3 kDa class II heat shock protein-like [K13993]
* 104117237: 17.3 kDa class II heat shock protein-like [K13993]
* 104095156: 17.6 kDa class I heat shock protein-like [K13993]
* 104093512: small heat shock protein, chloroplastic [K13993]
* 104087285: 22.0 kDa class IV heat shock protein [K13993]
* 104109436: 17.3 kDa class II heat shock protein [K13993]
* 104109461: 15.7 kDa heat shock protein, peroxisomal [K13993]
* 104114418: 17.6 kDa class I heat shock protein-like [K13993]
* 104086978: class I heat shock protein-like [K13993]
* 104086979: 18.2 kDa class I heat shock protein-like [K13993]
* 104086980: 17.3 kDa class I heat shock protein-like [K13993]
* 104097096: 17.3 kDa class II heat shock protein-like [K13993]
* 104101775: small heat shock protein, chloroplastic [K13993]
* 104101777: heat shock 22 kDa protein, mitochondrial-like [K13993]
* 104103164: 17.3 kDa class II heat shock protein-like [K13993]
* 104103174: 18.8 kDa class II heat shock protein-like [K13993]
* 104103183: 17.1 kDa class II heat shock protein-like [K13993]
* 104109161: 17.3 kDa class II heat shock protein-like [K13993]
* 104115422: 17.4 kDa class I heat shock protein-like [K13993]
* 104116703: 18.1 kDa class I heat shock protein-like [K13993]
* 104118761: 17.4 kDa class III heat shock protein [K13993]
* 104111191: class I heat shock protein-like isoform X1 [K13993]
* 104098880: 26.5 kDa heat shock protein, mitochondrial [K13993]
* 104118087: ubiquitin thioesterase OTU1 [K13719; EC 3.1.2.-]
* 104099671: phospholipase A-2-activating protein [K14018]
* 104113830: ubiquitin receptor RAD23d-like [K10839]
* 104108368: ubiquitin receptor RAD23b isoform X1 [K10839]
* 104093728: ubiquitin receptor RAD23c-like isoform X1 [K10839]
* 104094311: ubiquitin receptor RAD23b-like isoform X1 [K10839]
* 104120973: ubiquitin receptor RAD23d-like [K10839]
* 104101785: ubiquitin receptor RAD23d-like isoform X1 [K10839]
* 104097113: ubiquitin domain-containing protein DSK2b-like isoform X1 [K04523]
* 104116887: ubiquitin domain-containing protein DSK2b-like isoform X1 [K04523]
* 104093769: ubiquitin domain-containing protein DSK2b-like isoform X1 [K04523]
* 104109282: peptide-N(4)-(N-acetyl-beta- glucosaminyl)asparagine amidase isoform X1 [K01456; EC 3.5.1.52]
* 104089779: ataxin-3 homolog [K11863; EC 3.4.22.-]
* 104087049: probable ubiquitin conjugation factor E4 [K10597; EC 2.3.2.27]
* 104106478: eukaryotic translation initiation factor 2 subunit alpha homolog [K03237]
* 104115257: eukaryotic translation initiation factor 2 subunit alpha homolog [K03237]
* 104112171: subtilisin-like protease SBT6.1 isoform X2 [K08653; EC 3.4.21.112]
* 104087576: subtilisin-like protease SBT6.1 [K08653; EC 3.4.21.112]
* 104093874: membrane-bound transcription factor site-2 protease homolog isoform X1 [K07765; EC 3.4.24.85]
* 104100319: serine/threonine-protein kinase/endoribonuclease IRE1a isoform X1 [K08852; EC 2.7.11.1, 3.1.26.-]
* 104092089: serine/threonine-protein kinase/endoribonuclease IRE1b-like [K08852; EC 2.7.11.1, 3.1.26.-]
* 104096336: probable E3 ubiquitin ligase SUD1 isoform X1 [K10661; EC 2.3.2.27]
* 104087624: probable E3 ubiquitin ligase SUD1 isoform X1 [K10661; EC 2.3.2.27]
* 104117967: ubiquitin-conjugating enzyme E2 32 [K10578; EC 2.3.2.23]
* 104111733: ubiquitin-conjugating enzyme E2 34-like [K04554; EC 2.3.2.23]
* 104100893: ubiquitin-conjugating enzyme E2 34-like [K04554; EC 2.3.2.23]
* 104086709: ubiquitin-conjugating enzyme E2 7 isoform X1 [K10575; EC 2.3.2.23]
* 104087630: ubiquitin-conjugating enzyme E2 7-like [K10575; EC 2.3.2.23]
* 104085658: ubiquitin-conjugating enzyme E2 7-like [K10575; EC 2.3.2.23]
* 104103286: ERAD-associated E3 ubiquitin-protein ligase HRD1A-like [K10601; EC 2.3.2.27]
* 104100265: ERAD-associated E3 ubiquitin-protein ligase HRD1B-like isoform X1 [K10601; EC 2.3.2.27]
* 104091844: E3 ubiquitin-protein ligase RMA3-like [K10666; EC 2.3.2.27]
* 104105304: uncharacterized protein LOC104105304 [K10666; EC 2.3.2.27]
* 104120988: E3 ubiquitin-protein ligase RMA1H1-like [K10666; EC 2.3.2.27]
* 104118017: E3 ubiquitin-protein ligase RMA1H1-like [K10666; EC 2.3.2.27]
* 104087114: E3 ubiquitin-protein ligase RMA1H1-like [K10666; EC 2.3.2.27]
* 104119800: E3 ubiquitin-protein ligase RMA1H1-like [K10666; EC 2.3.2.27]
* 104113111: E3 ubiquitin-protein ligase RNF185-like [K10666; EC 2.3.2.27]
* 104114841: E3 ubiquitin-protein ligase RNF185-like [K10666; EC 2.3.2.27]
* 104086202: ERAD-associated E3 ubiquitin-protein ligase component HRD3A [K14026]
* 104098886: E3 ubiquitin protein ligase RIN2-like [K10636; EC 2.3.2.36]
* 104085483: E3 ubiquitin-protein ligase CHIP-like [K09561; EC 2.3.2.27]
* 104109885: E3 ubiquitin-protein ligase CHIP-like isoform X1 [K09561; EC 2.3.2.27]
* 104119342: ubiquitin-conjugating enzyme E2 10-like [K06689; EC 2.3.2.23]
* 104112099: ubiquitin-conjugating enzyme E2 28 [K06689; EC 2.3.2.23]
* 104095879: ubiquitin-conjugating enzyme E2 28-like [K06689; EC 2.3.2.23]
* 104121391: ubiquitin-conjugating enzyme E2 28-like [K06689; EC 2.3.2.23]
* 104086392: ubiquitin-conjugating enzyme E2 5B-like [K06689; EC 2.3.2.23]
* 104089063: ubiquitin-conjugating enzyme E2-17 kDa-like [K06689; EC 2.3.2.23]
* 104105870: ubiquitin-conjugating enzyme E2 10-like [K06689; EC 2.3.2.23]
* 104099068: ubiquitin-conjugating enzyme E2 28-like [K06689; EC 2.3.2.23]
* 104086505: ubiquitin-conjugating enzyme E2-17 kDa [K06689; EC 2.3.2.23]
* 104099178: ubiquitin-conjugating enzyme E2-17 kDa-like [K06689; EC 2.3.2.23]
* 104101349: ubiquitin-conjugating enzyme E2-17 kDa-like [K06689; EC 2.3.2.23]
* 104091432: ubiquitin-conjugating enzyme E2 28 [K06689; EC 2.3.2.23]
* 104104527: RING-box protein 1a-like [K03868; EC 2.3.2.32]
* 104120680: RING-box protein 1a-like [K03868; EC 2.3.2.32]
* 104092250: RING-box protein 1a [K03868; EC 2.3.2.32]
* 104090935: cullin-1 isoform X1 [K03347]
* 104092155: cullin-1-like [K03347]
* 104103356: SKP1-like protein 11 [K03094]
* 104101501: SKP1-like protein 11 [K03094]
* 104101504: SKP1-like protein 1B [K03094]
* 104116875: SKP1-like protein 1A [K03094]
* 104118453: SKP1-like protein 1B [K03094]
* 104116386: SKP1-like protein 11 [K03094]
* 108945538: SKP1-like protein 11 [K03094]
* 104101503: SKP1-like protein 11 [K03094]
* 104088508: SKP1-like protein 1A [K03094]
* 104097707: SKP1-like protein 11 [K03094]
* 104114675: SKP1-like protein 1B [K03094]
* 104112244: SKP1-like protein 1A [K03094]
* 104117752: SKP1-like protein 11 [K03094]
* 104099617: SKP1-like protein 12 [K03094]
* 104091334: SKP1-like protein 11 [K03094]
* 104091335: SKP1-like protein 12 [K03094]
* 104091336: SKP1-like protein 11 [K03094]
* 104096120: SKP1-like protein 1B [K03094]
* 104096122: E3 ubiquitin ligase complex SCF subunit sconC-like [K03094]
* 104096124: SKP1-like protein 1B [K03094]
* 104096126: SKP1-like protein 1B [K03094]
* 104096127: SKP1-like protein 1B [K03094]
* 104115436: SKP1-like protein 1A isoform X1 [K03094]
* 104097603: SKP1-like protein 11 [K03094]
* 104089594: SKP1-like protein 4 [K03094]
